Vancomycin biosynthesis in Lentzea albidocapillata

Class: Antibiotic biosynthesis. Proteins placed by automatic annotation (unreviewed entries).

Other members. Genes: SAMN05660733_02169 (A0A1W2CLB1), SAMN05660733_05301 (A0A1W2F896)
